Sulfur metabolism - Pedobacter roseus
KEGG pathway proe00920
Organism: Pedobacter roseus (Prokaryotes > Bacteria > Bacteroidota > Pedobacter)
Derived from the reference map by orthology, which does not show that the pathway is active here.
Class: Metabolism > Energy metabolism

Sulfur is an essential element for life and the metabolism of organic sulfur compounds plays an important role in the global sulfur cycle. Sulfur occurs in various oxidation states ranging from +6 in sulfate to -2 in sulfide (H2S). Sulfate reduction can occur in both an energy consuming assimilatory pathway and an energy producing dissimilatory pathway. The assimilatory pathway, which is found in a wide range of organisms, produces reduced sulfur compounds for the biosynthesis of S-containing amino acids and does not lead to direct excretion of sulfide. In the dissimilatory pathway, which is restricted to obligatory anaerobic bacterial and archaeal lineages, sulfate (or sulfur) is the terminal electron acceptor of the respiratory chain producing large quantities of inorganic sulfide. Both pathways start from the activation of sulfate by reaction with ATP to form adenylyl sulfate (APS). In the assimilatory pathway APS is converted to 3'-phosphoadenylyl sulfate (PAPS) and then reduced to sulfite, and sulfite is further reduced to sulfide by the assimilatory sulfite reductase. In the dissimilatory pathway APS is directly reduced to sulfite, and sulfite is further reduced to sulfide by the dissimilatory sulfite reductase. The capacity for oxidation of sulfur is quite widespread among bacteria and archaea, comprising phototrophs and chemolithoautotrophs. The SOX (sulfur-oxidation) system is a well-known sulfur oxidation pathway and is found in both photosynthetic and non-photosynthetic sulfur-oxidizing bacteria. Green sulfur bacteria and purple sulfur bacteria carry out anoxygenic photosynthesis with reduced sulfur compounds such as sulfide and elemental sulfur, as well as thiosulfate (in some species with the SOX system), as the electron donor for photoautotrophic growth. In some chemolithoautotrophic sulfur oxidizers (such as Thiobacillus denitrificans), it has been suggested that dissimilatory sulfur reduction enzymes operate in the reverse direction, forming a sulfur oxidation pathway from sulfite to APS and then to sulfate.

Assimilatory sulfate reduction, sulfate => H2S (module M00176, complete in this genome)
1. Sulfate <=> Adenylyl sulfate. ATP + Sulfate <=> Diphosphate + Adenylyl sulfate (R00529, EC 2.7.7.4). Catalysed by sulfate adenylyltransferase subunit 1: H9L23_05055; sulfate adenylyltransferase subunit 2: cysD (H9L23_05050).
2. Adenylyl sulfate => 3'-Phosphoadenylyl sulfate. ATP + Adenylyl sulfate <=> ADP + 3'-Phosphoadenylyl sulfate (R00509, EC 2.7.1.25). Catalysed by adenylylsulfate kinase: cysC (H9L23_18385), cysC (H9L23_07765).
3. 3'-Phosphoadenylyl sulfate => Sulfite. Thioredoxin + 3'-Phosphoadenylyl sulfate <=> Thioredoxin disulfide + Sulfite + Adenosine 3',5'-bisphosphate (R02021, EC 1.8.4.8). Catalysed by phosphoadenosine phosphosulfate reductase: H9L23_05045.
4. Sulfite <=> Hydrogen sulfide. Hydrogen sulfide + 6 Oxidized ferredoxin + 3 H2O <=> Sulfite + 6 Reduced ferredoxin + 6 H+ (R00859, EC 1.8.7.1). Catalysed by sulfite reductase (ferredoxin): H9L23_05030.

Cysteine biosynthesis, serine => cysteine (module M00021, complete in this genome)
1. L-Serine => O-Acetyl-L-serine. L-Serine + Acetyl-CoA <=> O-Acetyl-L-serine + CoA (R00586, EC 2.3.1.30). Catalysed by serine O-acetyltransferase: H9L23_11770.
2. O-Acetyl-L-serine + Hydrogen sulfide => L-Cysteine. O-Acetyl-L-serine + Hydrogen sulfide <=> L-Cysteine + Acetate (R00897, EC 2.5.1.47). Catalysed by cysteine synthase: H9L23_14515.

Further reactions
Thiosulfate => Tetrathionate. 2 Thiosulfate + Decylubiquinone <=> Tetrathionate + Decylubiquinol (R07177, EC 1.8.5.2). Catalysed by thiosulfate dehydrogenase (quinone) large subunit: H9L23_23470.
Thiosulfate => Sulfate. Thiosulfate + 5 H2O + 8 Ferricytochrome c <=> 2 Sulfate + 8 Ferrocytochrome c + 10 H+ (R10151). Catalysed by S-disulfanyl-L-cysteine oxidoreductase SoxD: H9L23_25335.
3'-Phosphoadenylyl sulfate => Adenylyl sulfate. 3'-Phosphoadenylyl sulfate + H2O <=> Adenylyl sulfate + Orthophosphate (R00508, EC 3.1.3.7). Catalysed by 3'(2'), 5'-bisphosphate nucleotidase: cysQ (H9L23_18390); bifunctional oligoribonuclease and PAP phosphatase NrnA: H9L23_25770.
O-Succinyl-L-homoserine + Hydrogen sulfide => Succinate + L-Homocysteine. O-Succinyl-L-homoserine + Hydrogen sulfide <=> L-Homocysteine + Succinate (R01288, EC 2.5.1.48, 2.5.1.-). Catalysed by cystathionine gamma-synthase: H9L23_09175; O-succinylhomoserine sulfhydrylase: H9L23_14275.
Thiosulfate => Sulfite. Thiosulfate + Cyanide ion <=> Sulfite + Thiocyanate (R01931, EC 2.8.1.1). Catalysed by thiosulfate/3-mercaptopyruvate sulfurtransferase: H9L23_19580.
L-Homoserine => O-Succinyl-L-homoserine. Succinyl-CoA + L-Homoserine <=> CoA + O-Succinyl-L-homoserine (R01777, EC 2.3.1.46). Catalysed by homoserine O-acetyltransferase/O-succinyltransferase: metX (H9L23_09160).

Modules complete in this genome
Cysteine biosynthesis, serine => cysteine (M00021)
Assimilatory sulfate reduction, sulfate => H2S (M00176)
